DTDP-L-rhamnose biosynthesis in Pseudomonas mangiferae

Class: Carbohydrate biosynthesis. Proteins placed by automatic annotation (unreviewed entries).

Member: dTDP-4-dehydrorhamnose 3,5-epimerase (EC 5.1.3.13). Genes: rfbC (FM069_09400, A0A553H0L4)
  dTDP-4-dehydro-6-deoxy-alpha-D-glucose = dTDP-4-dehydro-beta-L-rhamnose [RHEA:16969]
Member: dTDP-4-dehydrorhamnose reductase (EC 1.1.1.133). Genes: FM069_19875 (A0A553GUB4), FM069_15310 (A0A553GWL5), rfbD (FM069_09405, A0A553H0L8)
  dTDP-beta-L-rhamnose + NADP(+) = dTDP-4-dehydro-beta-L-rhamnose + NADPH + H(+) [RHEA:21796]
